Organism: Acer truncatum
Source: MapMan bin assignment (PLAZA 5.0)

Protein factor (2):
Atru.chr2.1231, Atru.chr2.1232

Protein factor (1):
Atru.chr5.593

MapMan bin: RNA processing > pre-mRNA splicing > U12-type-intron-specific minor spliceosome > U11 small nuclear ribonucleoprotein particle (snRNP)
Identifier: 16.2.4.1
Parent bin: RNA processing > pre-mRNA splicing > U12-type-intron-specific minor spliceosome
Child terms with annotated genes: RNA processing > pre-mRNA splicing > U12-type-intron-specific minor spliceosome > U11 small nuclear ribonucleoprotein particle (snRNP) > protein factor (U11-48K) (2); RNA processing > pre-mRNA splicing > U12-type-intron-specific minor spliceosome > U11 small nuclear ribonucleoprotein particle (snRNP) > protein factor (U11-59K) (1)
